AGORA2 Vibrio parahaemolyticus PCV08 7, a genome-scale metabolic model of Vibrio parahaemolyticus PCV08 7: subsystems with one or two reactions

Chlorocyclohexane and chlorobenzene degradation
- 2-Chloro-cis,cis-muconate + H+ ⇌ Hydrochloric Acid + trans-4-Carboxymethylenebut-2-en-4-olide in the cytosol. 2-chloro-2,5-dihydro-5-oxofuran-2-acetate lyase (decyclizing), encoded by WP_023584679.1.
- 2-Chloro-2,5-dihydro-5-oxofuran-2-acetate ⇌ 3-Chloro-cis,cis-muconate + H+ in the cytosol. (2R)-2-chloro-2,5-dihydro-5-oxofuran-2-acetate lyase (ring-opening), encoded by WP_023584679.1.

Toluene degradation
- (Hydroxymethylphenyl)succinyl-CoA + NAD+ ⇌ Benzoylsuccinyl-CoA + H+ + NADH in the cytosol. (3S)-3-Hydroxyacyl-CoA:NAD+ oxidoreductase, encoded by VPPCV08_RS0116390 or VPPCV08_RS0114645.
- 4-Methylmuconolactone ⇌ 3-Methylmuconolactone in the cytosol. 4-Carboxymethyl-4-methylbut-2-en-1,4-olide methylmutase, encoded by WP_005497410.1.

Carbon fixation pathways in prokaryotes
- 3-hydroxypropanoyl-CoA(4-) ⇌ H2O + acryloyl-CoA(4-) in the cytosol. 3-Hydroxypropionyl-CoA hydro-lyase, encoded by (VPPCV08_RS0114645 or WP_023585037.1 or WP_023585038.1 or VPPCV08_RS0116390 or WP_023584839.1) or (VPPCV08_RS0101110 or WP_023583851.1).
- 3-hydroxypropanoyl-CoA(4-) + ADP + phosphate ⇌ 3-hydroxypropionate + ATP + CoA in the cytosol. 3-Hydroxypropionyl-CoA Synthatase, encoded by WP_015313371.1.

Steroid metabolism
- Acetyl-CoA + cortisol ⇌ CoA + Hydrocortisone acetate in the cytosol. Acetyl-CoA:cortisol O-acetyltransferase, encoded by WP_005496472.1.
- 25(S)-trihydroxycoprostanoyl-CoA + NAD+ ⇌ 3a,7a-Dihydroxy-5b-24-oxocholestanoyl-CoA + H+ + NADH in the cytosol. 3alpha,7alpha,24-trihydroxy-5beta-cholestanoyl-CoA oxidoreductase (NAD), encoded by VPPCV08_RS0114645 or VPPCV08_RS0116390.

Phosphonate and phosphinate metabolism
- (2-Aminoethyl)phosphonate + Pyruvate → L-alanine + Phosphonoacetaldehyde in the cytosol. 2 aminoethylphosphonate pyruvate transaminase (EC 2.6.1.37), encoded by VPPCV08_RS0101730.

Ether lipid metabolism
- Acyl coenzyme A + 1-Alkenylglycerophosphocholine ⇌ Choline plasmalogen + CoA + H+ in the cytosol. Acyl-CoA:1-O-alk-1-enyl-glycero-3-phosphocholine 2-O-acyltransferase, encoded by WP_023584540.1.

Stilbene, coumarine and lignin synthesis
- cis-beta-D-Glucosyl-2-hydroxycinnamate + H2O → cis-2-coumarate + D-glucose + H+ in the cytosol. Beta-D-Glucosyl-2-Coumarinate Glucohydrolase (EC 3.2.1.21), encoded by WP_023583963.1 or VPPCV08_RS0102300.

C5-branched dibasic acid metabolism
- (3S)-Citryl-CoA ⇌ Acetyl-CoA + H+ + Oxaloacetate in the cytosol. (3S)-citryl-CoA oxaloacetate-lyase (acetyl-CoA-forming), encoded by VPPCV08_RS0115345 or WP_020838715.1 or WP_023585273.1.

Cyanoamino acid metabolism
- Cyanoglucoside + H2O ⇌ Cyanohydrin + D-glucose in the cytosol. Cyanoglycoside glucohydrolase, encoded by WP_023583963.1 or VPPCV08_RS0102300.
- (Z)-Phenylacetaldehyde oxime ⇌ Benzyl cyanide + H2O in the cytosol. (Z)-phenylacetaldehyde-oxime hydro-lyase, encoded by VPPCV08_RS0118815 or WP_023585099.1 or WP_021448395.1 or WP_023585572.1.

Nicotine degradation
- 2,3-Dimethylmalate ⇌ Propionate + Pyruvate in the cytosol. 2,3-Dimethylmalate pyruvate-lyase, encoded by WP_005482536.1.
- Methylitaconate ⇌ 2,3-Dimethylmaleate in the cytosol. Methylitaconate delta2-delta3-isomerase, encoded by WP_005497686.1.

Alkaloid synthesis
- ecgonine ⇌ pseudoecgonine in the cytosol. Ecgonine Isomerase, cytoplasmic, encoded by VPPCV08_RS0113475 or VPPCV08_RS0101340.

Heparan sulfate degradation
- H2O + Lactulose → D-Fructose + D-Galactose in the cytosol. B-galactosidase (Lactulose), encoded by 1276919.3.2082_16.peg.

Ascorbate and aldarate metabolism
- D-Galactarate → 5-Dehydro-4-deoxy-D-glucarate + H2O in the cytosol. galactarate dehydratase (EC 4.2.1.42), encoded by VPPCV08_RS0105605 or VPPCV08_RS0100440 or WP_023584282.1 or VPPCV08_RS0100285 or WP_023583809.1.
- L-gulono-1,4-lactone + H2O ⇌ L-gulonate + H+ in the cytosol. L-Gulono-1,4-lactone lactonohydrolase, encoded by WP_005463517.1 or WP_005496173.1.

tRNA Charging
- L-Glutamyl-tRNA(Glu) + H+ + NADPH → L-Glutamate 1-semialdehyde + NADP+ + tRNA (Glu) in the cytosol. glutamyl-tRNA reductase (EC 1.2.1.70), encoded by WP_005496164.1 or VPPCV08_RS0121635.
- ATP + L-glutamate + tRNA (Glu) → AMP + L-Glutamyl-tRNA(Glu) + Diphosphate in the cytosol. Glutamyl-tRNA synthetase (EC 6.1.1.17), encoded by VPPCV08_RS0121540.

Glycosphingolipid metabolism
- gibberellin A1(1-) + H2O → GA2 + D-Galactose in the cytosol. Beta-Galactosidase (EC 3.2.1.23), encoded by WP_023584795.1 or WP_020835350.1 or VPPCV08_RS0110415.

Arachidonic acid metabolism
- 5(S)-HPETE(1-) + 2 Reduced glutathione → 5(S)-HETE + Oxidized glutathione + H2O in the cytosol. Glutathione Peroxidase (EC 1.11.1.9), encoded by WP_023585616.1 or WP_005460424.1 or VPPCV08_RS0119305.

Biosynthesis of siderophore group nonribosomal peptides
- H2O + Isochorismate → 2,3-Dihydro-2,3-dihydroxybenzoate + Pyruvate in the cytosol. isochorismatase (EC 3.3.2.1), encoded by VPPCV08_RS0115660 or WP_023585304.1 or WP_023585727.1 or VPPCV08_RS0120585 or WP_023585299.1 or VPPCV08_RS0115625.

Histone phosphorylation
- Protein serine ⇌ [Protein]-D-serine in the cytosol. [Protein]-L-serine epimerase, encoded by VPPCV08_RS0102685 or WP_021454392.1.
- ATP + Protein histidine → ADP + H+ + Protein N-pros-phosphohistidine in the cytosol. ATP:protein-L-histidine N(pi)-phosphotransferase, encoded by VPPCV08_RS0115185 or WP_005461478.1 or WP_005483382.1 or VPPCV08_RS0112890.

Limonene and pinene degradation
- cis-2-Methyl-5-isopropylhexa-2,5-dienal + H2O + NAD+ ⇌ cis-2-Methyl-5-isopropylhexa-2,5-dienoic acid + 2 H+ + NADH in the cytosol. cis-2-Methyl-5-isopropylhexa-2,5-dienal dehydrogenase, encoded by VPPCV08_RS0114715 or VPPCV08_RS0114980 or WP_005460137.1 or WP_023585252.1.
- H2O + NAD+ + trans-2-Methyl-5-isopropylhexa-2,5-dienal ⇌ 2 H+ + NADH + trans-2-Methyl-5-isopropylhexa-2,5-dienoic acid in the cytosol. trans-2-Methyl-5-isopropylhexa-2,5-dienal dehydrogenase, encoded by VPPCV08_RS0114980 or WP_023585252.1 or WP_005460137.1 or VPPCV08_RS0114715.

Naphthalene degradation
- 2-Methylnaphthalene + Fumarate → Naphthyl-2-methyl-succinic acid in the cytosol. Spore photoproduct lyase (EC 4.1.99.-), encoded by WP_005496254.1 or WP_005463409.1.

D-Arginine and D-ornithine metabolism
- Ornithine ⇌ D-ornithinium(1+) in the cytosol. Ornithine racemase, encoded by VPPCV08_RS0114645 or VPPCV08_RS0116390.

Oxalate metabolism
- ATP + CoA + H+ + oxalate(2-) ⇌ AMP + oxalyl-CoA + Diphosphate in the cytosol. Oxalate:CoA ligase (AMP-forming) (EC 6.2.1.8), encoded by WP_023584952.1 or VPPCV08_RS0111890.

Aminophosphonate metabolism
- H2O + Phosphonoacetaldehyde → Acetaldehyde + phosphate in the cytosol. phosphonoacetaldehyde hydrolase (EC 3.11.1.1), encoded by VPPCV08_RS0101720 or WP_023583894.1.

CoA catabolism
- H2O + pantetheine → cysteaminium + (R)-Pantothenate in the cytosol. (R)-Pantetheine Amidohydrolase (EC 3.5.1.92), encoded by VPPCV08_RS0105660 or WP_005486687.1.
- N-[(R)-pantothenoyl]-L-cysteinate + ATP ⇌ N-((R)-4-Phosphopantothenoyl)-L-cysteine + ADP + H+ in the cytosol. ATP:Pantothenate 4-Phosphotransferase (EC 2.7.1.33), encoded by VPPCV08_RS0121370.

Oxidative phosphorylation
- H2O + Diphosphate → H+ + 2 phosphate in the cytosol. Inorganic Diphosphatase (EC 3.6.1.1), encoded by (WP_005462364.1 or VPPCV08_RS0105340 or VPPCV08_RS0117560 or WP_023584243.1) or (VPPCV08_RS0112560 or WP_005454643.1).

Lipoate metabolism
- ATP + Lipoate ⇌ lipoyl-AMP(1-) + Diphosphate in the cytosol. RE1944 (EC 2.3.1.65), encoded by VPPCV08_RS0119055 or VPPCV08_RS0103485.

Carbon fixation in photosynthetic organisms
- H2O + Sedoheptulose 1,7-bisphosphate → phosphate + Sedoheptulose 7-phosphate in the cytosol. Sedoheptulose 1,7-bisphosphate 1-phosphohydrolase, encoded by VPPCV08_RS0117440.

Isoquinoline alkaloid biosynthesis
- S-Adenosyl-L-methionine + Phospholipid olefinic fatty acid ⇌ S-Adenosyl-L-homocysteine + H+ + Phospholipid methylene fatty acid in the cytosol. S-Adenosyl-L-methionine:unsaturated-phospholipid methyltransferase, encoded by VPPCV08_RS0100940.

Selenoamino acid metabolism
- H2O + Se-Adenosylselenohomocysteine → Adenosine + Selenohomocysteine in the cytosol. Se-Adenosylselenohomocysteine Hydrolase (EC 3.3.1.1), encoded by WP_023585727.1 or VPPCV08_RS0120585 or VPPCV08_RS0115660 or WP_023585304.1 or WP_023585299.1 or VPPCV08_RS0115625.
- ATP + H2O + Selenide → AMP + phosphate + Selenophosphate in the cytosol. Selenophosphate Synthase (EC 2.7.9.3), encoded by WP_023585466.1 or WP_005460380.1 or WP_023584807.1.